MapMan bin: Nutrient uptake > nitrogen assimilation > systemic nitrogen signalling > signalling polypeptide (CEP)
Species: Pisum sativum
Database: MapMan bin assignment (PLAZA 5.0)
Identifier: 25.1.1.1
Parent bin: Nutrient uptake > nitrogen assimilation > systemic nitrogen signalling

Genes assigned to this bin (2):
- Psat4g087360
- Psat4g087640
